A KEGG organism pathway
Organism: Eptesicus fuscus (big brown bat) (Eukaryotes > Animals > Mammals > Chiroptera)
Projected from a reference pathway through KEGG orthologs, so not all of it need apply to this organism.

Interactions and regulation (reference wiring, genes placed by orthology)
* Key: -> activation, -| inhibition, => induced expression, =| repressed expression, --- binding, -+- dissociation, ..> indirect effect, -/- lost interaction, ... state change.
* 103296485 [FCGR3] -> SYK
* SYK -> MAP3K7
* MAP3K7 -> MAP2K1/MAP2K2 (phosphorylation)
* MAP2K1/MAP2K2 -> MAPK1/MAPK3 (phosphorylation)
* MAPK1/MAPK3 -> the complex of CYBB + 103284449 [CYBA] + NCF1 + NCF2 + RAC1/RAC2 + NCF4 (indirect effect)
* the complex of CYBB + 103284449 [CYBA] + NCF1 + NCF2 + RAC1/RAC2 + NCF4 -> Hydrogen peroxide/Superoxide
* Hydrogen peroxide/Superoxide -> ELANE (indirect effect)
* ELANE ... ELANE
* RAF1 -> MAP2K1/MAP2K2 (phosphorylation)
* TLR7/TLR8 -> the complex of CYBB + 103284449 [CYBA] + NCF1 + NCF2 + RAC1/RAC2 + NCF4 (indirect effect)
* 12-O-Tetradecanoylphorbol 13-acetate -> PRKCA/PRKCB/PRKCG (indirect effect)
* PRKCA/PRKCB/PRKCG -> ATG7
* PRKCA/PRKCB/PRKCG -> the complex of CYBB + 103284449 [CYBA] + NCF1 + NCF2 + RAC1/RAC2 + NCF4 (indirect effect)
* 129148251 [IGH] --- FCGR1A; 103296484 [FCGR2A]
* 103296484 [FCGR2A] --- SYK
* SYK -> PLCB1 group (PLCB1, PLCB4, PLCB2, PLCB3, PLCG1, PLCG2); PIK3CA group (PIK3CA, PIK3CD, PIK3CB, PIK3R3, PIK3R2, PIK3R1)
* SYK -> MAPK1/MAPK3 (indirect effect)
* PLCB1 group -> Diacylglycerol; D-myo-Inositol 1,4,5-trisphosphate
* Diacylglycerol -> PRKCA/PRKCB/PRKCG
* PIK3CA group -> Phosphatidylinositol-3,4,5-trisphosphate
* Phosphatidylinositol-3,4,5-trisphosphate -> AKT2/AKT3/AKT1; NFKB1/RELA
* AKT2/AKT3/AKT1 -> MTOR (indirect effect)
* MTOR -> ATG7 (indirect effect)
* SRC -> FCGR1A; 103296484 [FCGR2A]; ITGAM/ITGB2; ITGAL/ITGB2; CLEC7A; ITGAM; CR1; C5AR1
* CLEC7A --- SYK
* ITGAL/ITGB2 --- SYK
* ITGAM/ITGB2 --- SYK
* C5AR1 --- SYK
* C5AR1 -> Calcium cation (indirect effect)
* Calcium cation -> PADI4 (indirect effect)
* PADI4 ... PADI4
* CR1 --- SYK
* CR1 -> Calcium cation (indirect effect)
* ITGAM --- SYK
* ITGAM -> Calcium cation (indirect effect)
* VDAC1 group (VDAC1, VDAC2, VDAC3, SLC25A31, SLC25A4, SLC25A5, SLC25A6, PPIF, 103287362 [VDAC2], 103293308 [SLC25A4S]) -> Hydrogen peroxide/Superoxide (indirect effect)
* MPO ... MPO
* beta-D-Glucan -> ITGAM/ITGB2; ITGAL/ITGB2
* beta-D-Glucan -> CLEC7A
* Mannan -> ITGAM/ITGB2; ITGAL/ITGB2
* Formylmethionyl-leucyl-phenylalanine methyl ester -> 103297718 [FPRL]/103297719 [FPRL]/103297720 [FPRL]
* 103297718 [FPRL]/103297719 [FPRL]/103297720 [FPRL] -> PLCB1 group; PIK3CA group (indirect effect)
* 103304493 [C3] group (103304493 [C3], 103304972 [C3], 114229623 [C3], 114229624 [C3]) -> ITGAM
* 103304493 [C3] group -> CR1
* C5 -> C5AR1
* Lipopolysaccharide -> TLR2; TLR4
* TLR4 -> MAPK14 group (MAPK14, MAPK13, MAPK12, MAPK11) (indirect effect)
* TLR2 -> MAPK1/MAPK3 (indirect effect)
* the complex of ITGA2B + ITGB3 --- FGA/FGB/FGG
* FGA/FGB/FGG --- ITGAM/ITGB2
* HMGB1 group (HMGB1, 103288251 [HMGB1], 103298744 [HMGB1], 114233185 [HMGB1], 129149304 [HMGB1]) -> TLR2; TLR4
* VWF --- ITGAM/ITGB2
* 103299257 [CASP4]/103303785 [CASP4]/114227918 [CASP4] -> GSDMD
* SELP -> SELPLG
* HMGB1 group -> AGER
* CASP1 -> GSDMD

Genes
* PIK3CA (103286747): phosphatidylinositol 4,5-bisphosphate 3-kinase catalytic subunit alpha isoform [K00922; EC 2.7.1.153]
* PIK3CD (103295411): phosphatidylinositol 4,5-bisphosphate 3-kinase catalytic subunit delta isoform isoform X1 [K00922; EC 2.7.1.153]
* PIK3CB (103296140): phosphatidylinositol 4,5-bisphosphate 3-kinase catalytic subunit beta isoform isoform X1 [K00922; EC 2.7.1.153]
* PLCG1 (103303954): 1-phosphatidylinositol 4,5-bisphosphate phosphodiesterase gamma-1 [K01116; EC 3.1.4.11]
* 103301542: cathepsin G-like [K01319; EC 3.4.21.20]
* 103301543: cathepsin G-like [K01319; EC 3.4.21.20]
* ELANE (103294436): neutrophil elastase [K01327; EC 3.4.21.37]
* CASP1 (103299256): caspase-1 isoform X1 [K01370; EC 3.4.22.36]
* NFKB1 (103299786): nuclear factor NF-kappa-B p105 subunit [K02580]
* PIK3R3 (103294784): phosphatidylinositol 3-kinase regulatory subunit gamma [K02649]
* PIK3R2 (103299551): phosphatidylinositol 3-kinase regulatory subunit beta [K02649]
* PIK3R1 (103305161): phosphatidylinositol 3-kinase regulatory subunit alpha isoform X1 [K02649]
* PRKCA (103293119): protein kinase C alpha type isoform X1 [K02677; EC 2.7.11.13]
* VWF (103288998): von Willebrand factor [K03900]
* FGA (103290579): fibrinogen alpha chain [K03903]
* FGB (103288484): fibrinogen beta chain [K03904]
* FGG (103288493): fibrinogen gamma chain [K03905]
* 103304493: complement C3 [K03990]
* 103304972: complement C3-like [K03990]
* 114229623: complement C3-like [K03990]
* 114229624: complement C3-like [K03990]
* C5 (103295680): complement component 5 [K03994]
* C5AR1 (103297797): C5a anaphylatoxin chemotactic receptor 1 isoform X2 [K04010]
* CR1 (103297471): complement receptor type 1 [K04011]
* 103297718: N-formyl peptide receptor 2-like [K04173]
* 103297719: N-formyl peptide receptor 2-like [K04173]
* 103297720: N-formyl peptide receptor 2-like [K04173]
* RAF1 (103295757): RAF proto-oncogene serine/threonine-protein kinase isoform X1 [K04366; EC 2.7.11.1]
* MAP2K1 (103283794): dual specificity mitogen-activated protein kinase kinase 1 isoform X2 [K04368; EC 2.7.12.2]
* MAP2K2 (103294231): dual specificity mitogen-activated protein kinase kinase 2 [K04369; EC 2.7.12.2]
* MAPK1 (103287001): mitogen-activated protein kinase 1 isoform X1 [K04371; EC 2.7.11.24]
* MAPK3 (103296283): mitogen-activated protein kinase 3 [K04371; EC 2.7.11.24]
* RAC1 (103299146): ras-related C3 botulinum toxin substrate 1 isoform X1 [K04392]
* 103299257: caspase-13-like [K04394; EC 3.4.22.57, 3.4.22.64]
* 103303785: caspase-1-like [K04394; EC 3.4.22.57, 3.4.22.64]
* 114227918: caspase-1-like [K04394; EC 3.4.22.57, 3.4.22.64]
* MAP3K7 (103293777): mitogen-activated protein kinase kinase kinase 7 isoform X2 [K04427; EC 2.7.11.25]
* MAPK14 (103295508): mitogen-activated protein kinase 14 isoform X3 [K04441; EC 2.7.11.24]
* MAPK13 (103295577): mitogen-activated protein kinase 13 [K04441; EC 2.7.11.24]
* MAPK12 (103298650): mitogen-activated protein kinase 12 [K04441; EC 2.7.11.24]
* MAPK11 (103298707): mitogen-activated protein kinase 11 isoform X1 [K04441; EC 2.7.11.24]
* AKT2 (103284312): RAC-beta serine/threonine-protein kinase isoform X2 [K04456; EC 2.7.11.1]
* AKT3 (103293483): RAC-gamma serine/threonine-protein kinase [K04456; EC 2.7.11.1]
* AKT1 (103301793): RAC-alpha serine/threonine-protein kinase isoform X1 [K04456; EC 2.7.11.1]
* RELA (103291087): transcription factor p65 isoform X1 [K04735]
* CLCN3 (103298466): chloride channel 3/4/5 [K05012]
* CLCN4 (103299735): chloride channel 3/4/5 [K05012]
* CLCN5 (103301308): chloride channel 3/4/5 [K05012]
* TLR7 (103299728): toll-like receptor 7 [K05404]
* ACTG1 (103298235): actin, cytoplasmic 2 [K05692]
* ACTB (103299154): actin, cytoplasmic 1 [K05692]
* SRC (103293309): proto-oncogene tyrosine-protein kinase Src [K05704; EC 2.7.10.2]
* ITGAL (103296258): integrin alpha-L [K05718]
* SYK (103300004): tyrosine-protein kinase SYK [K05855; EC 2.7.10.2]
* PLCB1 (103285666): 1-phosphatidylinositol 4,5-bisphosphate phosphodiesterase beta-1 [K05858; EC 3.1.4.11]
* PLCB4 (103285667): 1-phosphatidylinositol 4,5-bisphosphate phosphodiesterase beta-4 [K05858; EC 3.1.4.11]
* PLCB2 (103287505): LOW QUALITY PROTEIN: 1-phosphatidylinositol 4,5-bisphosphate phosphodiesterase beta-2 [K05858; EC 3.1.4.11]
* PLCB3 (103302044): 1-phosphatidylinositol 4,5-bisphosphate phosphodiesterase beta-3 [K05858; EC 3.1.4.11]
* PLCG2 (103284403): 1-phosphatidylinositol 4,5-bisphosphate phosphodiesterase gamma-2 [K05859; EC 3.1.4.11]
* VDAC1 (103286741): voltage-dependent anion-selective channel protein 1 [K05862]
* SLC25A31 (103287676): ADP/ATP translocase 4 [K05863]
* 103293308: solute carrier family 25 (mitochondrial adenine nucleotide translocator), member 4/5/6/31 [K05863]
* SLC25A4 (103295438): ADP/ATP translocase 1 [K05863]
* SLC25A5 (103299975): ADP/ATP translocase 2 [K05863]
* SLC25A6 (129150056): ADP/ATP translocase 3 [K05863]
* 103293384: LOW QUALITY PROTEIN: histone deacetylase 1-like [K06067; EC 3.5.1.98]
* HDAC1 (103300141): histone deacetylase 1 isoform X1 [K06067; EC 3.5.1.98]
* HDAC2 (103303280): histone deacetylase 2 [K06067; EC 3.5.1.98]
* GP1BA (103299856): platelet glycoprotein Ib alpha chain [K06261]
* ITGAM (103296227): integrin alpha-M isoform X1 [K06461]
* 103296485: low affinity immunoglobulin gamma Fc region receptor III-B isoform X1 [K06463]
* ITGB2 (103289773): integrin beta-2 [K06464]
* 103296484: low affinity immunoglobulin gamma Fc region receptor III-like [K06472]
* ITGA2B (103293222): integrin alpha-IIb [K06476]
* ITGB3 (103293159): integrin beta-3 [K06493]
* SELP (103296575): P-selectin [K06496]
* FCGR1A (103299030): high affinity immunoglobulin gamma Fc receptor I [K06498]
* SELPLG (103286895): P-selectin glycoprotein ligand 1 [K06544]
* 129148251: uncharacterized protein LOC129148251 [K06856]
* MTOR (103295323): serine/threonine-protein kinase mTOR [K07203; EC 2.7.11.1]
* RAC2 (103288892): ras-related C3 botulinum toxin substrate 2 [K07860]
* 103284449: cytochrome b-245 light chain [K08009]
* NCF2 (103290020): neutrophil cytosol factor 2 isoform X1 [K08010]
* NCF1 (103286263): neutrophil cytosol factor 1 [K08011]
* NCF4 (103288901): neutrophil cytosol factor 4 [K08012]
* ATG7 (103299514): ubiquitin-like modifier-activating enzyme ATG7 isoform X2 [K08337]
* PPIF (103289435): peptidyl-prolyl cis-trans isomerase F, mitochondrial isoform X1 [K09565; EC 5.2.1.8]
* 103283621: aquaporin-9 [K09877]
* AQP9 (103287577): aquaporin-9 [K09877]
* CLEC7A (103285081): C-type lectin domain family 7 member A isoform X3 [K10074]
* TLR2 (103288450): toll-like receptor 2 [K10159]
* TLR4 (103295671): toll-like receptor 4 [K10160]
* TLR8 (103299727): toll-like receptor 8 [K10170]
* MPO (103291649): myeloperoxidase [K10789; EC 1.11.2.2]
* 103288251: high mobility group protein B1-like [K10802]
* 103298744: high mobility group protein B1-like [K10802]
* HMGB1 (103302391): high mobility group protein B1 [K10802]
* 114233185: high mobility group protein B1-like [K10802]
* 129149304: high mobility group protein B1-like [K10802]
* 103285110: histone H2A.J [K11251]
* 103286545: core histone macro-H2A.1 isoform X1 [K11251]
* 103289503: core histone macro-H2A.2 [K11251]
* 103291093: histone H2A type 1-D [K11251]
* 103291102: histone H2A type 1 [K11251]
* 103291108: histone H2A type 1 [K11251]
* 103293719: histone H2AX [K11251]
* 103298952: histone H2A type 2-C [K11251]
* 103299794: histone H2A.Z [K11251]
* 103303598: histone H2A.V isoform X1 [K11251]
* 103304022: histone H2A type 1-H-like [K11251]
* 103304027: histone H2A type 1-like [K11251]
* 103304828: histone H2A-Bbd type 2/3-like [K11251]
* 129147865: histone H2A type 2-A [K11251]
* 129147866: histone H2A type 2-A [K11251]
* 129147936: histone H2A type 1-H-like [K11251]
* 129147937: histone H2A type 1-like [K11251]
* 129147941: histone H2A type 1 [K11251]
* 129147942: histone H2A type 1 [K11251]
* 129147943: histone H2A type 1 [K11251]
* 129147944: histone H2A type 1 [K11251]
* 129147954: histone H2A type 1 [K11251]
* 129148535: histone H2A-Bbd type 2/3 [K11251]
* 129149626: histone H2A-Bbd type 2/3-like [K11251]
* 103291092: histone H2B type 1-C/E/F/G/I [K11252]
* 103291096: histone H2B type 1-C/E/F/G/I [K11252]
* 103291097: histone H2B type 1-C/E/F/G/I-like [K11252]
* 103291109: histone H2B type 1-A-like [K11252]
* 103291110: histone H2B type 1-A [K11252]
* 103298948: histone H2B type 2-F isoform X1 [K11252]
* 103298950: histone H2B type 2-E [K11252]
* 103304023: histone H2B type 1-C/E/F/G/I [K11252]
* 103305335: histone H2B subacrosomal variant-like [K11252]
* 114228786: histone H2B type 2-K1 [K11252]
* 114233575: histone H2B type 1-M-like [K11252]
* 129147070: histone H2B type 1-C/E/F/G/I [K11252]
* 129147867: histone H2B type 2-E [K11252]
* 129147868: histone H2B type 2-E [K11252]
* 129147878: histone H2B type 1-C/E/F/G/I [K11252]
* 129147945: histone H2B type 1-C/E/F/G/I [K11252]
* 129147946: histone H2B type 1-C/E/F/G/I [K11252]
* 129147947: histone H2B type 1-C/E/F/G/I [K11252]
* 129147948: histone H2B type 1-C/E/F/G/I [K11252]
* 129147949: histone H2B type 1-C/E/F/G/I-like [K11252]
* 129147950: histone H2B type 1-B-like [K11252]
* 103291094: uncharacterized protein LOC103291094 [K11253]
* 103291198: histone H3.3A-like [K11253]
* 103293443: histone H3.3A [K11253]
* 103298279: histone H3.3A [K11253]
* 114233576: uncharacterized protein LOC114233576 [K11253]
* 129147863: histone H3 isoform X1 [K11253]
* 129147938: histone H3.1 [K11253]
* 129147939: histone H3.1 [K11253]
* 129147940: histone H3.1 [K11253]
* 103291099: histone H4 [K11254]
* 103298949: histone H4 [K11254]
* 103304012: histone H4 [K11254]
* 114233577: histone H4 [K11254]
* 129147869: histone H4 [K11254]
* 129147951: histone H4 [K11254]
* 129147952: histone H4 [K11254]
* 129147953: histone H4 [K11254]
* HAT1 (103283317): histone acetyltransferase type B catalytic subunit isoform X1 [K11303; EC 2.3.1.48]
* HDAC3 (103285668): histone deacetylase 3 isoform X1 [K11404; EC 3.5.1.98]
* 103285834: histone deacetylase 8 [K11405; EC 3.5.1.98]
* HDAC8 (103300732): histone deacetylase 8 [K11405; EC 3.5.1.98]
* HDAC4 (103283239): histone deacetylase 4 [K11406; EC 3.5.1.98]
* HDAC5 (103293040): histone deacetylase 5 isoform X3 [K11406; EC 3.5.1.98]
* HDAC6 (103301287): histone deacetylase 6 [K11407; EC 3.5.1.98]
* HDAC7 (103285232): histone deacetylase 7 isoform X1 [K11408; EC 3.5.1.98]
* HDAC9 (103292188): histone deacetylase 9 isoform X1 [K11409; EC 3.5.1.98]
* HDAC11 (103301567): histone deacetylase 11 isoform X3 [K11418; EC 3.5.1.98]
* CAMP (103299036): cathelicidin antimicrobial peptide [K13916]
* 103287362: voltage-dependent anion channel protein 2 [K15040]
* VDAC2 (103289448): LOW QUALITY PROTEIN: voltage-dependent anion-selective channel protein 2 [K15040]
* VDAC3 (103288183): voltage-dependent anion-selective channel protein 3 [K15041]
* HDAC10 (103298706): polyamine deacetylase HDAC10 isoform X3 [K18671; EC 3.5.1.98]
* PRKCB (103296210): protein kinase C beta type isoform X1 [K19662; EC 2.7.11.13]
* PRKCG (103303678): protein kinase C gamma type [K19663; EC 2.7.11.13]
* AGER (103300446): receptor for advanced glycosylation end products [K19722]
* GSDMD (103302716): gasdermin-D isoform X1 [K20917]
* CYBB (103302501): cytochrome b-245 heavy chain [K21421; EC 1.-.-.-]
* AZU1 (129149579): azurocidin [K24665]
* PADI4 (103292006): protein-arginine deiminase type-4 [K24669; EC 3.5.3.15]

This pathway is Neutrophil extracellular trap formation - Eptesicus fuscus (big brown bat).
KEGG pathway efus04613
Class: Organismal Systems > Immune system
